Path2Models BMID000000141475: Polycyclic aromatic hydrocarbon degradation
Organism: Rhizobium leguminosarum bv. viciae (strain 3841)
9 reactions and 9 genes.
The model assigns no subsystems; reactions are grouped by the KEGG pathway of their KEGG reaction, so a group may be only a fragment of its pathway. Arrows are two-way because the pipeline did not curate directions.

1. Protocatechuate:oxygen 3,4-oxidoreductase (decyclizing) (MNXR4119_i), EC 1.13.11.3
   2 H(+) + 3-carboxy-cis,cis-muconate(3-) <-> 3,4-dihydroxybenzoate + dioxygen  (intracellular)
   Genes: pcaG [pRL110086] or pcaH [pRL110087]

2. salicylate,NADH:oxygen oxidoreductase (1-hydroxylating, decarboxylating) (MNXR7212_i), EC 1.14.13.1
   2 H(+) + NADH(2-) + salicylate + dioxygen <-> CO(2) + catechol + H2O + NAD(+)  (intracellular)
   Genes: RL_RS11435 [RL2206]

3. 1-hydroxy-2-naphthoate,NADH:oxygen oxidoreductase (2-hydroxylating, decarboxylating) (MNXR16236_i), EC 1.14.13.1, 1.14.13.135
   2 H(+) + NADH(2-) + 1-hydroxy-2-naphthoate + dioxygen <-> CO(2) + H2O + NAD(+) + naphthalene-1,2-diol  (intracellular)
   Genes: RL_RS11435 [RL2206]

4. phenanthrene 9,10-monooxygenase (MNXR16241_i), EC 1.14.13.-
   H2O + 9,10-epoxy-9,10-dihydrophenanthrene + NAD(+) <-> H(+) + NADH(2-) + phenanthrene + dioxygen  (intracellular)
   Genes: RL_RS28515 [pRL100224] or RL_RS29220 [pRL100363] or RL_RS29410 [pRL100401]

5. R05655 (MNXR16243_i), EC 1.14.13.-
   H2O + 1-phenanthrol + NAD(+) <-> H(+) + NADH(2-) + phenanthrene + dioxygen  (intracellular)
   Genes: RL_RS28515 [pRL100224] or RL_RS29220 [pRL100363] or RL_RS29410 [pRL100401]

6. phenanthrene 1,2-monooxygenase (MNXR16242_i), EC 1.14.13.-
   H2O + 1,2-epoxy-1,2-dihydrophenanthrene + NAD(+) <-> H(+) + NADH(2-) + phenanthrene + dioxygen  (intracellular)
   Genes: RL_RS28515 [pRL100224] or RL_RS29220 [pRL100363] or RL_RS29410 [pRL100401]

7. R05657 (MNXR59905_i), EC 2.1.1.-
   1-phenanthrol + CH3-R <-> L-argininium(1+) + 1-methoxyphenanthrene  (intracellular)
   Genes: RL_RS04895 [RL0939] or RL_RS17550 [RL3406] or RL_RS19405 [RL3763]

8. R09180 (MNXR61052_i), EC 2.1.1.-
   CH3-R + 1-Hydroxy-6-methoxypyrene <-> 1,6-Dimethoxypyrene + L-argininium(1+)  (intracellular)
   Genes: RL_RS04895 [RL0939] or RL_RS17550 [RL3406] or RL_RS19405 [RL3763]

9. R09177 (MNXR18659_i), EC 2.1.1.-
   H(+) + S-adenosyl-L-homocysteine + 1-Methoxypyrene <-> S-adenosyl-L-methionine + 1-Hydroxypyrene  (intracellular)
   Genes: RL_RS04895 [RL0939] or RL_RS17550 [RL3406] or RL_RS19405 [RL3763]